MapMan bin: RNA biosynthesis > RNA polymerase II-dependent transcription > transcription initiation > TFIIh basal transcription factor complex > CAK kinase module > regulatory component CYCH
Species: Cucumis sativus
Database: MapMan bin assignment (MapMan store resource 536)
Identifier: 15.3.3.5.2.3
Parent bin: RNA biosynthesis > RNA polymerase II-dependent transcription > transcription initiation > TFIIh basal transcription factor complex > CAK kinase module

Genes assigned to this bin (1):
- csav3_6g042870
